Organism: Rhinocladiella mackenziei CBS 650.93. Proteins placed by automatic annotation (unreviewed entries).

Sub-pathway: D-ribose 5-phosphate from D-ribulose 5-phosphate (non-oxidative stage)
Step 1 of 1: ribose-5-phosphate isomerase (EC 5.3.1.6). Genes: Z518_05195 (A0A0D2H1J6)
  aldehydo-D-ribose 5-phosphate = D-ribulose 5-phosphate [RHEA:14657]

Sub-pathway: D-glyceraldehyde 3-phosphate and beta-D-fructose 6-phosphate from D-ribose 5-phosphate and D-xylulose 5-phosphate (non-oxidative stage)
Step 2 of 3: transaldolase (EC 2.2.1.2). Genes: Z518_00592 (A0A0D2G4E2)
  D-sedoheptulose 7-phosphate + D-glyceraldehyde 3-phosphate = D-erythrose 4-phosphate + beta-D-fructose 6-phosphate [RHEA:17053]

Sub-pathway: D-ribulose 5-phosphate from D-glucose 6-phosphate (oxidative stage)
Step 1 of 3: glucose-6-phosphate dehydrogenase (NADP(+)) (EC 1.1.1.49); glucose-6-phosphate dehydrogenase [NAD(P)(+)] (EC 1.1.1.363). Genes: Z518_08839 (A0A0D2IHX9)
  D-glucose 6-phosphate + NADP(+) = 6-phospho-D-glucono-1,5-lactone + NADPH + H(+) [RHEA:15841]
Step 2 of 3: 6-phosphogluconolactonase (EC 3.1.1.31). Genes: Z518_09139 (A0A0D2GSS0)
  6-phospho-D-glucono-1,5-lactone + H2O = 6-phospho-D-gluconate + H(+) [RHEA:12556]
Step 3 of 3: phosphogluconate dehydrogenase (NADP(+)-dependent, decarboxylating) (EC 1.1.1.44). Genes: Z518_06220 (A0A0D2H4K2), Z518_03821 (A0A0D2H611)
  6-phospho-D-gluconate + NADP(+) = D-ribulose 5-phosphate + CO2 + NADPH [RHEA:10116]

Sub-pathway: D-xylulose 5-phosphate from D-ribulose 5-phosphate (non-oxidative stage)
Step 1 of 1: ribulose-phosphate 3-epimerase (EC 5.1.3.1). Genes: Z518_07679 (A0A0D2ILQ5)
  D-ribulose 5-phosphate = D-xylulose 5-phosphate [RHEA:13677]

Not placed at a step:
Other members. Genes: Z518_08190 (A0A0D2IG51)

Pathway: pentose phosphate pathway (carbohydrate degradation) in Rhinocladiella mackenziei CBS 650.93.
